Organism: Saccharomyces cerevisiae x Saccharomyces kudriavzevii VIN7. Proteins placed by automatic annotation (unreviewed entries).

Member: thymidylate synthase (EC 2.1.1.45). Genes: VIN7_4507 (H0GNK1)
  dUMP + (6R)-5,10-methylene-5,6,7,8-tetrahydrofolate = 7,8-dihydrofolate + dTMP [RHEA:12104]

Pathway: dTTP biosynthesis (pyrimidine metabolism) in Saccharomyces cerevisiae x Saccharomyces kudriavzevii VIN7.
